Organism: Marinicauda salina. Proteins placed by automatic annotation (unreviewed entries).

Sub-pathway: N-formimidoyl-L-glutamate from L-histidine
Step 1 of 3: histidine ammonia-lyase (EC 4.3.1.3). Genes: hutH (DDZ18_02530, A0A2U2BY28)
  L-histidine = trans-urocanate + NH4(+) [RHEA:21232]
Step 2 of 3: urocanate hydratase (EC 4.2.1.49). Genes: hutU (DDZ18_02535, A0A2U2BWV5)
  4-imidazolone-5-propanoate = trans-urocanate + H2O [RHEA:13101]
Step 3 of 3: imidazolonepropionase (EC 3.5.2.7). Genes: hutI (DDZ18_02540, A0A2U2BWX1)
  4-imidazolone-5-propanoate + H2O = N-formimidoyl-L-glutamate [RHEA:23660]

Pathway: L-histidine degradation into L-glutamate (amino-acid degradation) in Marinicauda salina.
